EMBL GEMs Pleomorphomonas oryzae DSM 16300: Sulfur metabolism
Organism: Pleomorphomonas oryzae DSM 16300
5 reactions and 5 genes.
The model file names no subsystems; reactions are grouped by the subsystem or pathway that their identifiers have in BiGG, VMH, KEGG or MetaCyc, so a group may be only a fragment of its pathway.

1. Adenosine 5'-phosphosulfate reductase; (APSR), EC 1.8.4.10
   Adenosine 5'-phosphosulfate + Reduced thioredoxin => AMP + 2 H+ + Sulfite + Oxidized thioredoxin  (cytosol)
   Genes: WP_036837632.1

2. Sulfite reductase (NADPH2) (SULRi), EC 1.8.1.2
   5 H+ + 3 Nicotinamide adenine dinucleotide phosphate - reduced + Sulfite => 3 H2O + Hydrogen sulfide + 3 Nicotinamide adenine dinucleotide phosphate  (cytosol)
   Genes: WP_026789715.1 and WP_026792552.1

3. FMNH2 dependent monooxygenase (FDMOtau)
   Reduced FMN + O2 + Taurine => Aminoacetaldehyde + FMN + H+ + H2O + Sulfite  (cytosol)
   Genes: WP_026789355.1

4. Aminoacetaldehyde oxidation (ALDD31)
   Aminoacetaldehyde + H2O + Nicotinamide adenine dinucleotide => Glycine + 2 H+ + Nicotinamide adenine dinucleotide - reduced  (cytosol)
   Genes: WP_026793312.1

5. Metanesulfonate reductase  NADPH2 (MSULR), EC 1.8.2.2
   3 H2O + 3 Nicotinamide adenine dinucleotide phosphate + Methanethiol <=> 4 H+ + Methanesulfonate + 3 Nicotinamide adenine dinucleotide phosphate - reduced  (cytosol)

Genes: WP_026793312.1, WP_036837632.1, WP_026789355.1, WP_026789715.1, WP_026792552.1